Glycerophospholipid metabolism in Weissella diestrammenae

Class: Membrane lipid metabolism. Proteins placed by automatic annotation (unreviewed entries).

Member: glycerol-3-phosphate dehydrogenase [NAD(P)(+)] (EC 1.1.1.94); glycerol-3-phosphate dehydrogenase (NAD(+)) (EC 1.1.1.8). Genes: gpsA (H9L19_01820, A0A7G9T6B3)
  sn-glycerol 3-phosphate + NAD(+) = dihydroxyacetone phosphate + NADH + H(+) [RHEA:11092]
  sn-glycerol 3-phosphate + NADP(+) = dihydroxyacetone phosphate + NADPH + H(+) [RHEA:11096]
